L-kynurenine degradation in Sphingomonas sinipercae

Class: Amino-acid degradation. Proteins placed by automatic annotation (unreviewed entries).

Sub-pathway: L-alanine and anthranilate from L-kynurenine
Step 1 of 1: kynureninase (EC 3.7.1.3). Genes: kynU (G7078_04050, A0A6G7ZM96)
  3-hydroxy-L-kynurenine + H2O = 3-hydroxyanthranilate + L-alanine + H(+) [RHEA:25143]
  L-kynurenine + H2O = anthranilate + L-alanine + H(+) [RHEA:16813]
